EMBL GEMs Thermodesulfovibrio yellowstonii DSM 11347: Transport, extracellular
Organism: Thermodesulfovibrio yellowstonii DSM 11347
18 reactions and 8 genes.
The model file names no subsystems; reactions are grouped by the subsystem or pathway that their identifiers have in BiGG, VMH, KEGG or MetaCyc, so a group may be only a fragment of its pathway.

1. 4 aminobutyrate reversible transport in via proton symport (ABUTt2r)
   4-Aminobutanoate [extracellular space] + H+ [extracellular space] <-> 4-Aminobutanoate [cytosol] + H+ [cytosol]

2. Acetaldehyde reversible transport (ACALDt)
   Acetaldehyde [extracellular space] <-> Acetaldehyde [cytosol]
   Genes: none (spontaneous)

3. Adenine transport in via proton symport (ADEt2)
   Adenine [extracellular space] + H+ [extracellular space] -> Adenine [cytosol] + H+ [cytosol]

4. CO2 transporter via diffusion (CO2t)
   CO2 [extracellular space] <-> CO2 [cytosol]
   Genes: none (spontaneous)

5. D lactate transport via proton symport (D_LACt2)
   H+ [extracellular space] + D-Lactate [extracellular space] <-> H+ [cytosol] + D-Lactate [cytosol]
   Genes: YP_002248511.1 or YP_002249352.1

6. Ethanolamine transport via diffusion  extracellular (ETHAt)
   Ethanolamine [extracellular space] <-> Ethanolamine [cytosol]

7. Glycolate transport via proton symport, reversible (GLYCLTt2r)
   Glycolate [extracellular space] + H+ [extracellular space] <-> Glycolate [cytosol] + H+ [cytosol]
   Genes: YP_002248511.1

8. H2O transport via diffusion (H2Ot)
   H2O [extracellular space] <-> H2O [cytosol]
   Genes: none (spontaneous)

9. H2St
   Hydrogen sulfide [extracellular space] <-> Hydrogen sulfide [cytosol]
   Genes: none (spontaneous)

10. Potassium reversible transport  via proton symport (Kt2r)
   H+ [extracellular space] + Potassium [extracellular space] -> H+ [cytosol] + Potassium [cytosol]
   Genes: YP_002249607.1 or YP_002249832.1

11. L lactate reversible transport via proton symport (L_LACt2r)
   H+ [extracellular space] + L-Lactate [extracellular space] <-> H+ [cytosol] + L-Lactate [cytosol]
   Genes: YP_002248511.1

12. L methionine reversible transport via proton symport (METt2r)
   H+ [extracellular space] + L-Methionine [extracellular space] <-> H+ [cytosol] + L-Methionine [cytosol]

13. Sodium proton antiporter  HNA is 11 (NAt3_1)
   Sodium [cytosol] + H+ [extracellular space] -> H+ [cytosol] + Sodium [extracellular space]
   Genes: YP_002248942.1

14. Ammonia reversible transport (NH4t)
   Ammonium [extracellular space] <-> Ammonium [cytosol]
   Genes: YP_002249498.1 (can also be spontaneous)

15. O2 transport  diffusion (O2t)
   O2 [extracellular space] <-> O2 [cytosol]
   Genes: none (spontaneous)

16. Phosphate reversible transport via symport (PIt2r)
   H+ [extracellular space] + Phosphate [extracellular space] <-> H+ [cytosol] + Phosphate [cytosol]
   Genes: YP_002248571.1 or YP_002249599.1

17. Spermidine transport out via proton antiport (SPMDt3)
   Spermidine [cytosol] + H+ [extracellular space] -> H+ [cytosol] + Spermidine [extracellular space]

18. Xanthine reversible transport (XANt)
   Xanthine [extracellular space] <-> Xanthine [cytosol]

Genes: YP_002248511.1, YP_002249352.1, YP_002249607.1, YP_002249832.1, YP_002248942.1, YP_002249498.1, YP_002248571.1, YP_002249599.1